Cobalamin transport and metabolism - Leptospira tipperaryensis
KEGG pathway laj04980
Organism: Leptospira tipperaryensis (Prokaryotes > Bacteria > Spirochaetota > Leptospira)
The steps and any description are KEGG's general ones. This genome's genes are matched to them by orthology.
Class: Organismal Systems > Digestive system

Interactions and regulation (reference wiring, genes placed by orthology):
- Key: -> activation, -| inhibition, => induced expression, =| repressed expression, --- binding, -+- dissociation, ..> indirect effect, -/- lost interaction, ... state change.
- A0128_09795 [MMAB] -> Cob(II)alamin (binding/association)
- Cobamide coenzyme -> A0128_20915 [MUT]/A0128_20920 [MUT]
- Cobamide coenzyme --- A0128_20910 [MMAA]
- A0128_20910 [MMAA] --- A0128_20915 [MUT]/A0128_20920 [MUT]

Genes:
- A0128_09795: cobalamin adenosyltransferase [K00798; EC 2.5.1.17]
- A0128_20910: ATPase/protein kinase [K07588; EC 3.6.5.-]
- A0128_20915: methylmalonyl-CoA mutase [K01847; EC 5.4.99.2]
- A0128_20920: methylmalonyl-CoA mutase [K01847; EC 5.4.99.2]
- metH (A0128_20705): methionine synthase [K00548; EC 2.1.1.13]
